MapMan bin: RNA processing > ribonuclease activities > RNA-dependent RNase P complex > component RPP14/POP5
Species: Oryza sativa Kitaake
Database: MapMan bin assignment (PLAZA 5.0)
Identifier: 16.6.3.5
Parent bin: RNA processing > ribonuclease activities > RNA-dependent RNase P complex

Genes assigned to this bin (2):
- OsKitaake04g066900
- OsKitaake05g092200
